# Cysteine and methionine metabolism - Vibrio lentus
KEGG pathway vle00270
Organism: Vibrio lentus (Prokaryotes > Bacteria > other Gammaproteobacteria > Vibrio)
Projected from a reference pathway through KEGG orthologs, so not all of it need apply to this organism.
Class: Metabolism > Amino acid metabolism

Cysteine and methionine are sulfur-containing amino acids. Cysteine is synthesized from serine through different pathways in different organism groups. In bacteria and plants, cysteine is converted from serine (via acetylserine) by transfer of hydrogen sulfide. In animals, methionine-derived homocysteine is used as sulfur source and its condensation product with serine (cystathionine) is converted to cysteine. Cysteine is metabolized to pyruvate in multiple routes. Methionine is an essential amino acid, which animals cannot synthesize. In bacteria and plants, methionine is synthesized from aspartate. S-Adenosylmethionine (SAM), synthesized from methionine and ATP, is a methyl group donor in many important transfer reactions including DNA methylation for regulation of gene expression. SAM may also be used to regenerate methionine in the methionine salvage pathway.

Methionine biosynthesis, aspartate => homoserine => methionine (module M00017, complete in this genome):
1. L-Aspartate => 4-Phospho-L-aspartate. ATP + L-Aspartate <=> ADP + 4-Phospho-L-aspartate (R00480, EC 2.7.2.4). Catalysed by aspartate kinase: ISX51_03900, lysC (ISX51_08645); bifunctional aspartokinase / homoserine dehydrogenase 1: thrA (ISX51_09460); bifunctional aspartokinase / homoserine dehydrogenase 2: ISX51_02700.
2. 4-Phospho-L-aspartate => L-Aspartate 4-semialdehyde. L-Aspartate 4-semialdehyde + Orthophosphate + NADP+ <=> 4-Phospho-L-aspartate + NADPH + H+ (R02291, EC 1.2.1.11). Catalysed by aspartate-semialdehyde dehydrogenase: ISX51_05895, asd (ISX51_06125).
3. L-Aspartate 4-semialdehyde <=> L-Homoserine. L-Homoserine + NAD+ <=> L-Aspartate 4-semialdehyde + NADH + H+ (R01773, EC 1.1.1.3). Catalysed by bifunctional aspartokinase / homoserine dehydrogenase 1: thrA; bifunctional aspartokinase / homoserine dehydrogenase 2: ISX51_02700. Alternatively: L-Homoserine + NADP+ <=> L-Aspartate 4-semialdehyde + NADPH + H+ (R01775, EC 1.1.1.3). Catalysed by bifunctional aspartokinase / homoserine dehydrogenase 1: thrA; bifunctional aspartokinase / homoserine dehydrogenase 2: ISX51_02700.
4. L-Homoserine <=> O-Succinyl-L-homoserine. Succinyl-CoA + L-Homoserine <=> CoA + O-Succinyl-L-homoserine (R01777, EC 2.3.1.46). Catalysed by homoserine O-succinyltransferase/O-acetyltransferase: metA (ISX51_14250).
5. O-Succinyl-L-homoserine => L-Cystathionine. O-Succinyl-L-homoserine + L-Cysteine <=> L-Cystathionine + Succinate (R03260, EC 2.5.1.48). Catalysed by cystathionine gamma-synthase: ISX51_02705.
6. From the product of step 3: L-Homoserine => O-Phospho-L-homoserine. ATP + L-Homoserine <=> ADP + O-Phospho-L-homoserine (R01771, EC 2.7.1.39). Catalysed by homoserine kinase: thrB (ISX51_09465).
7. O-Phospho-L-homoserine => L-Cystathionine. Reaction R13363. No gene is listed for this step.
8. L-Cystathionine => L-Homocysteine. L-Cystathionine + H2O <=> L-Homocysteine + Ammonia + Pyruvate (R01286, EC 4.4.1.13). Catalysed by cysteine-S-conjugate beta-lyase: ISX51_12770; cysteine-S-conjugate beta-lyase: ISX51_21605, ISX51_23175.
9. L-Homocysteine => L-Methionine. 5-Methyltetrahydrofolate + L-Homocysteine <=> Tetrahydrofolate + L-Methionine (R00946, EC 2.1.1.13). Catalysed by 5-methyltetrahydrofolate--homocysteine methyltransferase: metH (ISX51_08640). Alternatively: 5-Methyltetrahydropteroyltri-L-glutamate + L-Homocysteine <=> Tetrahydropteroyltri-L-glutamate + L-Methionine (R04405, EC 2.1.1.14). Catalysed by 5-methyltetrahydropteroyltriglutamate--homocysteine methyltransferase: metE (ISX51_07130), ISX51_14845.

Methionine degradation (module M00035, partly present):
1. L-Methionine => S-Adenosyl-L-methionine. Orthophosphate + Diphosphate + S-Adenosyl-L-methionine <=> ATP + L-Methionine + H2O (R00177, EC 2.5.1.6). Catalysed by S-adenosylmethionine synthetase: metK (ISX51_03610).
2. S-Adenosyl-L-methionine => S-Adenosyl-L-homocysteine. S-Adenosyl-L-methionine + DNA cytosine <=> S-Adenosyl-L-homocysteine + 5-Methylcytosine in DNA (R04858, EC 2.1.1.37). Catalysed by DNA (cytosine-5)-methyltransferase 1: dcm (ISX51_00755).
3. S-Adenosyl-L-homocysteine => L-Homocysteine. S-Adenosyl-L-homocysteine + H2O <=> Adenosine + L-Homocysteine (R00192, EC 3.13.2.1). Catalysed by adenosylhomocysteinase: ISX51_22050.
4. L-Serine + L-Homocysteine => L-Cystathionine. Reaction R01290. No gene is listed for this step.

Cysteine biosynthesis, methionine => cysteine (module M00609, partly present):
1. L-Methionine => S-Adenosyl-L-methionine. Reaction R00177 (metK), as in step 1 of module M00035.
2. S-Adenosyl-L-methionine => S-Adenosyl-L-homocysteine. Reaction R10404. No gene is listed for this step.
3. S-Adenosyl-L-homocysteine => S-Ribosyl-L-homocysteine. S-Adenosyl-L-homocysteine + H2O <=> S-Ribosyl-L-homocysteine + Adenine (R00194, EC 3.2.2.9). Catalysed by adenosylhomocysteine nucleosidase: mtnN (ISX51_09390).
4. S-Ribosyl-L-homocysteine => L-Homocysteine. S-Ribosyl-L-homocysteine <=> (S)-4,5-Dihydroxypentane-2,3-dione + L-Homocysteine (R01291, EC 4.4.1.21). Catalysed by S-ribosylhomocysteine lyase: luxS (ISX51_04000).
5. L-Homocysteine => L-Cystathionine. Reaction R10305. No gene is listed for this step.
6. L-Cystathionine <=> L-Cysteine. Reaction R01001. No gene is listed for this step.

Further reactions:
- 5'-Methylthioadenosine => 5-Methylthio-D-ribose. 5'-Methylthioadenosine + H2O <=> Adenine + 5-Methylthio-D-ribose (R01401, EC 3.2.2.9). Catalysed by adenosylhomocysteine nucleosidase: mtnN.
- 5'-Methylthioadenosine => S-Methyl-5-thio-D-ribose 1-phosphate. 5'-Methylthioadenosine + Orthophosphate <=> Adenine + S-Methyl-5-thio-D-ribose 1-phosphate (R01402, EC 2.4.2.28). Catalysed by purine-nucleoside/S-methyl-5'-thioadenosine phosphorylase / adenosine deaminase: pgeF (ISX51_09785).
- 4-Methylthio-2-oxobutanoic acid => L-Methionine. 4-Methylthio-2-oxobutanoic acid + L-Glutamate <=> L-Methionine + 2-Oxoglutarate (R07396, EC 2.6.1.57). Catalysed by aromatic-amino-acid transaminase: ISX51_13320.
- L-Serine <=> O-Acetyl-L-serine. L-Serine + Acetyl-CoA <=> O-Acetyl-L-serine + CoA (R00586, EC 2.3.1.30). Catalysed by serine O-acetyltransferase: cysE (ISX51_00595).
- Methanethiol => L-Methionine. O-Acetyl-L-homoserine + Methanethiol <=> L-Methionine + Acetate (R00651, EC 2.5.1.49). Catalysed by O-acetylhomoserine (thiol)-lyase: ISX51_09030, ISX51_13700.
- 5'-Methylthioadenosine => 5'-S-Methyl-5'-thioinosine. 5'-Methylthioadenosine + H2O <=> 5'-S-Methyl-5'-thioinosine + Ammonia (R09660, EC 3.5.4.31). Catalysed by 5-methylthioadenosine/S-adenosylhomocysteine deaminase: ISX51_00110, ISX51_15900.
- S-Adenosyl-L-methionine => N-Acyl-L-homoserine lactone + 5'-Methylthioadenosine. Acyl-[acyl-carrier protein] + S-Adenosyl-L-methionine <=> Acyl-carrier protein + 5'-Methylthioadenosine + N-Acyl-L-homoserine lactone (R08940, EC 2.3.1.184). Catalysed by acyl homoserine lactone synthase: ISX51_16660.
- S-Inosyl-L-homocysteine => S-Adenosyl-L-homocysteine. S-Adenosyl-L-homocysteine + H2O <=> S-Inosyl-L-homocysteine + Ammonia (R00193, EC 3.5.4.28). Catalysed by 5-methylthioadenosine/S-adenosylhomocysteine deaminase: ISX51_00110, ISX51_15900.
- L-Homoserine => O-Acetyl-L-homoserine. Acetyl-CoA + L-Homoserine <=> CoA + O-Acetyl-L-homoserine (R01776, EC 2.3.1.31). Catalysed by homoserine O-succinyltransferase/O-acetyltransferase: metA.
- O-Acetyl-L-homoserine => L-Homocysteine. O-Acetyl-L-homoserine + Hydrogen sulfide <=> L-Homocysteine + Acetate (R01287, EC 2.5.1.49). Catalysed by O-acetylhomoserine (thiol)-lyase: ISX51_09030, ISX51_13700.
- O-Acetyl-L-homoserine => L-Homocysteine. O-Acetyl-L-homoserine + Thiosulfate + Thioredoxin + H+ <=> L-Homocysteine + Sulfite + Thioredoxin disulfide + Acetate (R02026). Catalysed by cystathionine gamma-synthase: ISX51_02705; O-acetylhomoserine (thiol)-lyase: ISX51_09030, ISX51_13700.
- O-Acetyl-L-homoserine => L-Cystathionine. O-Acetyl-L-homoserine + L-Cysteine <=> L-Cystathionine + Acetate (R03217, EC 2.5.1.48). Catalysed by cystathionine gamma-synthase: ISX51_02705.
- O-Succinyl-L-homoserine => 2-Oxobutanoate. O-Succinyl-L-homoserine + H2O <=> 2-Oxobutanoate + Succinate + Ammonia (R00999, EC 2.5.1.48). Catalysed by cystathionine gamma-synthase: ISX51_02705.
- 2-Oxobutanoate <=> (S)-2-Aminobutanoate. (S)-2-Aminobutanoate + 2-Oxoglutarate <=> 2-Oxobutanoate + L-Glutamate (R10991, EC 2.6.1.42). Catalysed by branched-chain amino acid aminotransferase: ISX51_01545.
- (S)-2-Aminobutanoate => gamma-L-Glutamyl-L-2-aminobutyrate. ATP + L-Glutamate + (S)-2-Aminobutanoate <=> ADP + Orthophosphate + gamma-L-Glutamyl-L-2-aminobutyrate (R10993, EC 6.3.2.2). Catalysed by glutamate---cysteine ligase: gshA (ISX51_03990).
- O-Succinyl-L-homoserine => L-Homocysteine. O-Succinyl-L-homoserine + Hydrogen sulfide <=> L-Homocysteine + Succinate (R01288, EC 2.5.1.48). Catalysed by cystathionine gamma-synthase: ISX51_02705.
- L-Cysteine <=> Pyruvate. L-Cysteine + H2O <=> Hydrogen sulfide + Pyruvate + Ammonia (R00782, EC 4.4.1.13, 4.4.1.28). Catalysed by cysteine-S-conjugate beta-lyase: ISX51_12770; cysteine-S-conjugate beta-lyase: ISX51_21605, ISX51_23175; L-cysteine desulfidase: ISX51_11695.
- 3-Sulfino-L-alanine <=> L-Alanine + Sulfur dioxide (R00863, EC 4.1.1.12). Catalysed by aspartate 4-decarboxylase: ISX51_17775.
- 3-Sulfino-L-alanine => 3-Sulfinylpyruvate. 3-Sulfino-L-alanine + 2-Oxoglutarate <=> 3-Sulfinylpyruvate + L-Glutamate (R02619, EC 2.6.1.1). Catalysed by aspartate aminotransferase: ISX51_18670.
- Mercaptopyruvate => Pyruvate. Mercaptopyruvate + Thioredoxin <=> Hydrogen sulfide + Pyruvate + Thioredoxin disulfide (R03105, EC 2.8.1.2). Catalysed by thiosulfate/3-mercaptopyruvate sulfurtransferase: ISX51_17665.
- L-Cysteine <=> Mercaptopyruvate. L-Cysteine + 2-Oxoglutarate <=> Mercaptopyruvate + Glutamate (R00896, EC 2.6.1.1). Catalysed by aspartate aminotransferase: ISX51_18670.
- L-Cysteate <=> 3-Sulfopyruvate. L-Cysteate + 2-Oxoglutarate <=> 3-Sulfopyruvate + L-Glutamate (R02433, EC 2.6.1.1). Catalysed by aspartate aminotransferase: ISX51_18670.
- L-Cysteine <=> D-Cysteine (R00903, EC 5.1.1.10). Catalysed by amino-acid racemase: ISX51_22070.
- L-Cystine => Thiocysteine. L-Cystine + H2O <=> Pyruvate + Ammonia + Thiocysteine (R02408, EC 4.4.1.13). Catalysed by cysteine-S-conjugate beta-lyase: ISX51_12770; cysteine-S-conjugate beta-lyase: ISX51_21605, ISX51_23175.
- L-Serine => Dehydroalanine. L-Serine <=> Dehydroalanine + H2O (R00590, EC 4.3.1.17). Catalysed by L-serine dehydratase: ISX51_11960, ISX51_13385, ISX51_20560.
- O-Phospho-L-serine <=> 3-Phosphonooxypyruvate. O-Phospho-L-serine + 2-Oxoglutarate <=> 3-Phosphonooxypyruvate + L-Glutamate (R04173, EC 2.6.1.52). Catalysed by phosphoserine aminotransferase: serC (ISX51_13285).
- 3-Phosphonooxypyruvate <=> 3-Phospho-D-glycerate. 3-Phospho-D-glycerate + NAD+ <=> 3-Phosphonooxypyruvate + NADH + H+ (R01513, EC 1.1.1.95). Catalysed by D-3-phosphoglycerate dehydrogenase / 2-oxoglutarate reductase: serA (ISX51_03665), ISX51_14615.
- L-Methionine S-oxide => L-Methionine. L-Methionine + Thioredoxin disulfide + H2O <=> L-Methionine S-oxide + Thioredoxin (R02025, EC 1.8.4.14). Catalysed by L-methionine (R)-S-oxide reductase: ISX51_15635.
- (2R)-3-Sulfolactate <=> 3-Sulfopyruvate. (2R)-3-Sulfolactate + NAD+ <=> 3-Sulfopyruvate + NADH + H+ (R07136, EC 1.1.1.37). Catalysed by malate dehydrogenase: mdh (ISX51_08850).

Other genes on the map:
- cysK (ISX51_05450): cysteine synthase
- ISX51_17235: cysteine synthase

Modules complete in this genome:
- Cysteine biosynthesis, serine => cysteine (M00021)
- Methionine biosynthesis, aspartate => homoserine => methionine (M00017)
